MapMan bin: RNA processing > RNA surveillance > mRNA deadenylation-dependent decay > mRNA decapping complex
Species: Solanum lycopersicum
Database: MapMan bin assignment (PLAZA 5.0)
Identifier: 16.4.2.2
Parent bin: RNA processing > RNA surveillance > mRNA deadenylation-dependent decay
Child terms with annotated genes: RNA processing > RNA surveillance > mRNA deadenylation-dependent decay > mRNA decapping complex > regulatory component DCP1 (3); RNA processing > RNA surveillance > mRNA deadenylation-dependent decay > mRNA decapping complex > hydrolase component DCP2 (1); RNA processing > RNA surveillance > mRNA deadenylation-dependent decay > mRNA decapping complex > scaffold component VCS (2)

RNA processing > RNA surveillance > mRNA deadenylation-dependent decay > mRNA decapping complex > regulatory component DCP1 (3):
LOC101254498, LOC101247742, LOC101243815

RNA processing > RNA surveillance > mRNA deadenylation-dependent decay > mRNA decapping complex > hydrolase component DCP2 (1):
LOC101252182

RNA processing > RNA surveillance > mRNA deadenylation-dependent decay > mRNA decapping complex > scaffold component VCS (2):
LOC101249682 LOC101268011
